Glycolysis in Dermacentor variabilis

Class: Carbohydrate degradation. Proteins placed by automatic annotation (unreviewed entries).

Sub-pathway: pyruvate from D-glyceraldehyde 3-phosphate
Step 1 of 5: glyceraldehyde-3-phosphate dehydrogenase (phosphorylating) (EC 1.2.1.12); glyceraldehyde-3-phosphate dehydrogenase (NAD(P)(+)) (phosphorylating) (EC 1.2.1.59). Genes: GAPDH (B5TMF7)
  D-glyceraldehyde 3-phosphate + phosphate + NAD(+) = (2R)-3-phospho-glyceroyl phosphate + NADH + H(+) [RHEA:10300]
